Pathway: Methane metabolism - Aureliella helgolandensis
KEGG pathway ahel00680
Organism: Aureliella helgolandensis (Prokaryotes > Bacteria > Planctomycetota > Aureliella)
Derived from the reference map by orthology, which does not show that the pathway is active here.
Class: Metabolism > Energy metabolism

Methane is metabolized principally by methanotrophs and methanogens in the global carbon cycle. Methanotrophs consume methane as the only source of carbon, while methanogens produce methane as a metabolic byproduct. Methylotrophs, which are microorganisms that can obtain energy for growth by oxidizing one-carbon compounds, such as methanol and methane, are situated between methanotrophs and methanogens. Methanogens can obtain energy for growth by converting a limited number of substrates to methane under anaerobic conditions. Three types of methanogenic pathways are known: CO2 to methane, methanol to methane, and acetate to methane. Methanogens use 2-mercaptoethanesulfonate (CoM; coenzyme M) as the terminal methyl carrier in methanogenesis and have four enzymes for CoM biosynthesis. Coenzyme B-Coenzyme M heterodisulfide reductase (Hdr), requiring for the final reaction steps of methanogenic pathway, is divided into two types: cytoplasmic HdrABC in most methanogens and membrane-bound HdrED in Methanosarcina species. In methanotrophs and methyltrophs methane is oxidized to form formaldehyde, which is at the diverging point for further oxidation to CO2 for energy source and assimilation for biosynthesis. There are three pathways that convert formaldehyde to C2 or C3 compounds: serine pathway, ribulose monophosphate pathway, and xylulose monophosphate pathway. The first two pathways are found in prokaryotes and the third is found in yeast. As a special case of methylotrophs, various amines can be used as carbon sources in trimethylamine metabolism.

Serine biosynthesis, glycerate-3P => serine (module M00020, complete in this genome):
1) 3-Phospho-D-glycerate => 3-Phosphonooxypyruvate. 3-Phospho-D-glycerate + NAD+ <=> 3-Phosphonooxypyruvate + NADH + H+ (R01513, EC 1.1.1.95). Catalysed by D-3-phosphoglycerate dehydrogenase / 2-oxoglutarate reductase: serA (Q31a_58570).
2) 3-Phosphonooxypyruvate => O-Phospho-L-serine. O-Phospho-L-serine + 2-Oxoglutarate <=> 3-Phosphonooxypyruvate + L-Glutamate (R04173, EC 2.6.1.52). Catalysed by phosphoserine aminotransferase: serC (Q31a_58560).
3) O-Phospho-L-serine => L-Serine. O-Phospho-L-serine + H2O <=> L-Serine + Orthophosphate (R00582, EC 3.1.3.3). Catalysed by phosphoserine phosphatase: serB (Q31a_10240).

Formaldehyde assimilation, serine pathway (module M00346, partly present):
1) Glycine => L-Serine. 5,10-Methylenetetrahydrofolate + Glycine + H2O <=> Tetrahydrofolate + L-Serine (R00945, EC 2.1.2.1). Catalysed by glycine hydroxymethyltransferase: glyA (Q31a_00290).
2) L-Serine => Hydroxypyruvate. L-Serine + Glyoxylate <=> Hydroxypyruvate + Glycine (R00588, EC 2.6.1.45). Catalysed by alanine-glyoxylate transaminase / serine-glyoxylate transaminase / serine-pyruvate transaminase: pucG (Q31a_18500).
3) Hydroxypyruvate => D-Glycerate. Reaction R01388. No gene is listed for this step.
4) D-Glycerate => 2-Phospho-D-glycerate. D-Glycerate + ATP <=> 2-Phospho-D-glycerate + ADP (R08572, EC 2.7.1.165). Catalysed by glycerate 2-kinase: ttuD (Q31a_52760).
5) 2-Phospho-D-glycerate <=> Phosphoenolpyruvate. 2-Phospho-D-glycerate <=> Phosphoenolpyruvate + H2O (R00658, EC 4.2.1.11). Catalysed by enolase 1/2/3: eno (Q31a_49660).
6) Phosphoenolpyruvate => Oxaloacetate. Orthophosphate + Oxaloacetate <=> H2O + Phosphoenolpyruvate + CO2 (R00345, EC 4.1.1.31). Catalysed by phosphoenolpyruvate carboxylase: ppc (Q31a_31300).
7) Oxaloacetate => (S)-Malate. (S)-Malate + NAD+ <=> Oxaloacetate + NADH + H+ (R00342, EC 1.1.1.37). Catalysed by malate dehydrogenase: mdh (Q31a_56240).
8) (S)-Malate => L-Malyl-CoA. Reaction R01256. No gene is listed for this step.
9) L-Malyl-CoA => Glyoxylate. Reaction R00473. No gene is listed for this step.
10) Glyoxylate => Glycine. Reaction R00588 (pucG), as in step 2 of module M00346.

Methanofuran biosynthesis (module M00935, partly present):
1) D-Glyceraldehyde 3-phosphate => (5-Formylfuran-3-yl)methyl phosphate. (5-Formylfuran-3-yl)methyl phosphate + Orthophosphate + 2 H2O <=> 2 D-Glyceraldehyde 3-phosphate (R10935, EC 4.2.3.153). Catalysed by (5-formylfuran-3-yl)methyl phosphate synthase: Q31a_45930.
2) (5-Formylfuran-3-yl)methyl phosphate => [5-(Aminomethyl)furan-3-yl]methyl phosphate. Reaction R11038. No gene is listed for this step.
3) [5-(Aminomethyl)furan-3-yl]methyl phosphate => [5-(Aminomethyl)furan-3-yl]methyl diphosphate. [5-(Aminomethyl)furan-3-yl]methyl phosphate + ATP <=> [5-(Aminomethyl)furan-3-yl]methyl diphosphate + ADP (R11039, EC 2.7.4.31). Catalysed by 5-(aminomethyl)-3-furanmethanol phosphate kinase: Q31a_27950.
4) New starting compound: L-Tyrosine => Tyramine. Reaction R00736. No gene is listed for this step.
5) Tyramine => gamma-Glutamyltyramine. ATP + Tyramine + L-Glutamate <=> ADP + Orthophosphate + gamma-Glutamyltyramine (R10902, EC 6.3.4.24). Catalysed by tyramine---L-glutamate ligase: Q31a_40000.
6) [5-(Aminomethyl)furan-3-yl]methyl diphosphate + gamma-Glutamyltyramine => (4-{4-[2-(gamma-L-Glutamylamino)ethyl]phenoxymethyl}furan-2-yl)methanamine. [5-(Aminomethyl)furan-3-yl]methyl diphosphate + gamma-Glutamyltyramine <=> (4-{4-[2-(gamma-L-Glutamylamino)ethyl]phenoxymethyl}furan-2-yl)methanamine + Diphosphate (R11040, EC 2.5.1.131). Catalysed by (4-(4-[2-(gamma-L-glutamylamino)ethyl]phenoxymethyl)furan-2-yl)methanamine synthase: Q31a_27960.

Formaldehyde assimilation, ribulose monophosphate pathway (module M00345, partly present):
1) D-Ribulose 5-phosphate + Formaldehyde <=> D-arabino-Hex-3-ulose 6-phosphate (R05338, EC 4.1.2.43). Catalysed by 3-hexulose-6-phosphate synthase: rmpA (Q31a_23230).
2) D-arabino-Hex-3-ulose 6-phosphate => D-Fructose 6-phosphate. Reaction R05339. No gene is listed for this step.
3) D-Fructose 6-phosphate => D-Fructose 1,6-bisphosphate. ATP + D-Fructose 6-phosphate <=> ADP + D-Fructose 1,6-bisphosphate (R00756, EC 2.7.1.11). Catalysed by ATP-dependent phosphofructokinase / diphosphate-dependent phosphofructokinase: pfp_1 (Q31a_12520).
4) D-Fructose 1,6-bisphosphate <=> D-Glyceraldehyde 3-phosphate. D-Fructose 1,6-bisphosphate <=> Glycerone phosphate + D-Glyceraldehyde 3-phosphate (R01068, EC 4.1.2.13). Catalysed by fructose-bisphosphate aldolase, class II: fda (Q31a_25590).

Further reactions:
* CO2 => Formylmethanofuran. Formylmethanofuran + 2 Oxidized ferredoxin + H2O <=> Methanofuran + 2 Reduced ferredoxin + CO2 + 2 H+ (R03015, EC 1.2.7.12). Catalysed by formylmethanofuran dehydrogenase subunit A: fhcA (Q31a_04490); formylmethanofuran dehydrogenase subunit C: fhcC (Q31a_04510).
* Formylmethanofuran => 5-Formyl-5,6,7,8-tetrahydromethanopterin. Formylmethanofuran + 5,6,7,8-Tetrahydromethanopterin <=> Methanofuran + 5-Formyl-5,6,7,8-tetrahydromethanopterin (R03390, EC 2.3.1.101). Catalysed by formylmethanofuran--tetrahydromethanopterin N-formyltransferase: fhcD_1 (Q31a_04500), fhcD_2 (Q31a_36640).
* 5-Formyl-5,6,7,8-tetrahydromethanopterin <=> 5,10-Methenyltetrahydromethanopterin. 5,10-Methenyltetrahydromethanopterin + H2O <=> 5-Formyl-5,6,7,8-tetrahydromethanopterin + H+ (R03464, EC 3.5.4.27). Catalysed by methenyltetrahydromethanopterin cyclohydrolase: mch (Q31a_62590).
* Acetate <=> Acetyl phosphate. ATP + Acetate <=> ADP + Acetyl phosphate (R00315, EC 2.7.2.1). Catalysed by acetate kinase: ackA (Q31a_02660).
* Acetate <=> Acetyl-CoA. ATP + Acetate + CoA <=> AMP + Diphosphate + Acetyl-CoA (R00235, EC 6.2.1.1). Catalysed by acetyl-CoA synthetase: acsA (Q31a_04580).
* (2R)-O-Phospho-3-sulfolactate => (2R)-3-Sulfolactate. (2R)-O-Phospho-3-sulfolactate + H2O <=> (2R)-3-Sulfolactate + Orthophosphate (R05789, EC 3.1.3.71). Catalysed by 2-phosphosulfolactate phosphatase: comB (Q31a_61370).
* (2R)-3-Sulfolactate => 3-Sulfopyruvate. (2R)-3-Sulfolactate + NAD+ <=> 3-Sulfopyruvate + NADH + H+ (R07136, EC 1.1.1.37). Catalysed by malate dehydrogenase: mdh.
* L-Serine => 5,10-Methylenetetrahydromethanopterin. L-Serine + 5,6,7,8-Tetrahydromethanopterin <=> 5,10-Methylenetetrahydromethanopterin + Glycine + H2O (R09099, EC 2.1.2.1). Catalysed by glycine hydroxymethyltransferase: glyA.
* 5,10-Methylenetetrahydromethanopterin => 5,10-Methenyltetrahydromethanopterin. 5,10-Methylenetetrahydromethanopterin + NADP+ <=> 5,10-Methenyltetrahydromethanopterin + NADPH (R08059, EC 1.5.1.-). Catalysed by methylenetetrahydrofolate/methylenetetrahydromethanopterin dehydrogenase (NADP+): mtdA (Q31a_40210).
* 2-Phospho-D-glycerate <=> 3-Phospho-D-glycerate (R01518, EC 5.4.2.11, 5.4.2.12). Catalysed by 2,3-bisphosphoglycerate-dependent phosphoglycerate mutase: pspA_1 (Q31a_01390), gpmA (Q31a_19420); 2,3-bisphosphoglycerate-independent phosphoglycerate mutase: Q31a_63030, Q31a_26570.
* Formate => CO2. Formate + NAD+ <=> H+ + CO2 + NADH (R00519, EC 1.17.1.9). Catalysed by formate dehydrogenase iron-sulfur subunit: dmsB (Q31a_61830).
* Formylmethanofuran => Formate. Formylmethanofuran + H2O <=> Formate + Methanofuran (R08060, EC 1.2.7.12). Catalysed by formylmethanofuran dehydrogenase subunit A: fhcA; formylmethanofuran dehydrogenase subunit C: fhcC.
* Coenzyme F420 => Reduced coenzyme F420. Coenzyme F420 + Hydrogen <=> Reduced coenzyme F420 (R03025, EC 1.12.98.1). Catalysed by coenzyme F420 hydrogenase subunit beta: Q31a_57140.
* 5,6,7,8-Tetrahydromethanopterin + Formaldehyde => 5,10-Methylenetetrahydromethanopterin. 5,6,7,8-Tetrahydromethanopterin + Formaldehyde <=> 5,10-Methylenetetrahydromethanopterin + H2O (R08058, EC 4.2.1.147). Catalysed by 5,6,7,8-tetrahydromethanopterin hydro-lyase: fae (Q31a_40200).
* Methylamine => N-Methyl-L-glutamate. Methylamine + L-Glutamate <=> Ammonia + N-Methyl-L-glutamate (R01586, EC 2.1.1.21). Catalysed by methylamine---glutamate N-methyltransferase subunit B: Q31a_49630.

Modules complete in this genome:
* Serine biosynthesis, glycerate-3P => serine (M00020)
